A KEGG organism pathway
Organism: Trichophyton verrucosum (Eukaryotes > Fungi > Ascomycetes > Eurotiomycetes)
Genes are placed on KEGG's reference pathway by orthology. The organism may not use every step.

## Reactions
  Dolichyl phosphate D-mannose + [Protein]-L-serine => (Man)1 (Ser/Thr)1. Dolichyl phosphate D-mannose + [Protein]-L-serine <=> Dolichyl phosphate + G13027 (R07620, EC 2.4.1.109). Catalysed by dolichyl-phosphate-mannose-protein mannosyltransferase: TRV_00575, TRV_02022, TRV_05484.

The pathway described above: Mannose type O-glycan biosynthesis - Trichophyton verrucosum
KEGG pathway tve00515
Class: Metabolism > Glycan biosynthesis and metabolism

Biosynthesis of mammalian O-mannosyl glycans is initiated by the transfer of mannose from mannose-P-Dol to serine or threonine residue, followed by extensions with N-acetylglucosamine (GlcNAc) and galactose (Gal) to generate core M1, M2 and M3 glycans. Core M1 and M2 glycans can then be further attached by fucose residues, sialic acid terminals and sulfatded glucuroinc acid terminals. Core M3 glycan is involved in the synthesis of alpha-dystroglycan, a heavily glycosylated protein found in muscle and brain tissues. Core M3 glycan contains a tandem repeat of ribitol 5-phosphate (Rbo5P) and -alpha3-GlcA-beta3-Xyl- repeating structures. Defects of genes encoding core glycans and modified core M3 glycans are associated with various congenital diseases, such as muscular dystrophies caused by reduced O-mannosylation of alpha-dystroglycan in skeletal muscles.
